LILRB1: predicted functional interactions
Reactome functional interaction network. Organism: Homo sapiens.

LILRB1 has a predicted functional interaction (classifier score) with ARHGAP9 (0.93), BTK (0.89), CCR5 (0.89), CD180 (0.91), CD2 (0.91), CD300A (0.92), CD300C (0.90), CD33 (0.92), CD37 (0.91), CD4 (0.91), CD48 (0.96), CD84 (0.88), CD86 (0.88), CD8A (0.89), CLEC4A (0.88), CRTAM (0.89), CSF1R (0.89), EBI3 (0.92), FCGR1A (0.91), FCGR1BP (0.91), FCGR3A (0.91), FPR3 (0.89), GPR65 (0.91), HAVCR2 (0.89), HCK (0.90), HLA-F (0.96), HLA-G (0.88), IGSF6 (0.92), IL10RA (0.90), IL12RB1 (0.94), ITGAL (0.90), LILRB2 (0.91), LILRB3 (0.89), MARCHF1 (0.89), MPEG1 (0.89), MS4A6A (0.89), PILRA (0.91), PTPN6 (0.93), PTPN7 (0.92), PTPRC (0.93), RNASE6 (0.89), SASH3 (0.90), SIGLEC10 (0.92), SIGLEC9 (0.93), SLAMF6 (0.94), SPN (0.88), TAGAP (0.89), TASL (0.91), TLR8 (0.89), TNFAIP8L2 (0.89), VSIG4 (0.91), WAS (0.90).